Riboflavin biosynthesis in Halomonas shengliensis

Class: Cofactor biosynthesis. Proteins placed by automatic annotation (unreviewed entries).

Sub-pathway: 2-hydroxy-3-oxobutyl phosphate from D-ribulose 5-phosphate
Step 1 of 1: 3,4-dihydroxy-2-butanone-4-phosphate synthase (EC 4.1.99.12). Genes: ribB (SAMN04487957_101367, A0A1H0DDL8)
  D-ribulose 5-phosphate = (2S)-2-hydroxy-3-oxobutyl phosphate + formate + H(+) [RHEA:18457]

Sub-pathway: 5-amino-6-(D-ribitylamino)uracil from GTP
Step 1 of 4: GTP cyclohydrolase II (EC 3.5.4.25). Genes: ribA (SAMN04487957_101462, A0A1H0DLW2), ribA (SAMN04487957_102442, A0A1H0FGS1)
  GTP + 4 H2O = 2,5-diamino-6-hydroxy-4-(5-phosphoribosylamino)-pyrimidine + formate + 2 phosphate + 3 H(+) [RHEA:23704]
Step 2 of 4: diaminohydroxyphosphoribosylaminopyrimidine deaminase (EC 3.5.4.26); 5-amino-6-(5-phosphoribosylamino)uracil reductase (EC 1.1.1.193). Genes: SAMN04487957_101366 (A0A1H0DDP1)
  2,5-diamino-6-hydroxy-4-(5-phosphoribosylamino)-pyrimidine + H2O + H(+) = 5-amino-6-(5-phospho-D-ribosylamino)uracil + NH4(+) [RHEA:21868]
  5-amino-6-(5-phospho-D-ribitylamino)uracil + NADP(+) = 5-amino-6-(5-phospho-D-ribosylamino)uracil + NADPH + H(+) [RHEA:17845]

Sub-pathway: riboflavin from 2-hydroxy-3-oxobutyl phosphate and 5-amino-6-(D-ribitylamino)uracil
Step 1 of 2: 6,7-dimethyl-8-ribityllumazine synthase (EC 2.5.1.78). Genes: ribH (SAMN04487957_101368, A0A1H0DD89)
  (2S)-2-hydroxy-3-oxobutyl phosphate + 5-amino-6-(D-ribitylamino)uracil = 6,7-dimethyl-8-(1-D-ribityl)lumazine + phosphate + 2 H2O + H(+) [RHEA:26152]
